Organism: Anhinga rufa. Proteins placed by automatic annotation (unreviewed entries).

Member: protein xylosyltransferase (EC 2.4.2.26). Genes: Xylt2 (ANHRUF_R05522, A0A7L3GCY9)
  L-seryl-[protein] + UDP-alpha-D-xylose = 3-O-(beta-D-xylosyl)-L-seryl-[protein] + UDP + H(+) [RHEA:50192]

Pathway: chondroitin sulfate biosynthesis (glycan metabolism) in Anhinga rufa.
